Peptidoglycan biosynthesis in Flavobacterium akiainvivens

Class: Cell wall biogenesis. Proteins placed by automatic annotation (unreviewed entries).

Member: D-alanine--D-alanine ligase (EC 6.3.2.4). Genes: ddl (AM493_00710, A0A0M9VGQ7)
  2 D-alanine + ATP = D-alanyl-D-alanine + ADP + phosphate + H(+) [RHEA:11224]
Member: UDP-N-acetylmuramate dehydrogenase (EC 1.3.1.98). Genes: murB (AM493_19455, A0A0M8MDK9)
  UDP-N-acetyl-alpha-D-muramate + NADP(+) = UDP-N-acetyl-3-O-(1-carboxyvinyl)-alpha-D-glucosamine + NADPH + H(+) [RHEA:12248]
Member: glutamate racemase (EC 5.1.1.3). Genes: murI (AM493_16385, A0A0M9VJ76)
  L-glutamate = D-glutamate [RHEA:12813]
Member: UDP-N-acetylmuramoyl-L-alanine--D-glutamate ligase (EC 6.3.2.9). Genes: murD (AM493_16730, A0A0M8MK62)
  UDP-N-acetyl-alpha-D-muramoyl-L-alanine + D-glutamate + ATP = UDP-N-acetyl-alpha-D-muramoyl-L-alanyl-D-glutamate + ADP + phosphate + H(+) [RHEA:16429]
Member: UDP-N-acetylglucosamine 1-carboxyvinyltransferase (EC 2.5.1.7). Genes: murA (AM493_07630, A0A0M9VHT2)
  phosphoenolpyruvate + UDP-N-acetyl-alpha-D-glucosamine = UDP-N-acetyl-3-O-(1-carboxyvinyl)-alpha-D-glucosamine + phosphate [RHEA:18681]
Member: UDP-N-acetylmuramate--L-alanine ligase (EC 6.3.2.8). Genes: murC (AM493_16745, A0A0M9VJ97)
  UDP-N-acetyl-alpha-D-muramate + L-alanine + ATP = UDP-N-acetyl-alpha-D-muramoyl-L-alanine + ADP + phosphate + H(+) [RHEA:23372]
Member: UDP-N-acetylmuramoyl-L-alanyl-D-glutamate--2,6-diaminopimelate ligase (EC 6.3.2.13). Genes: murE (AM493_16720, A0A0M8MCU7)
  UDP-N-acetyl-alpha-D-muramoyl-L-alanyl-D-glutamate + meso-2,6-diaminopimelate + ATP = UDP-N-acetyl-alpha-D-muramoyl-L-alanyl-gamma-D-glutamyl-meso-2,6-diaminopimelate + ADP + phosphate + H(+) [RHEA:23676]
Member: peptidoglycan glycosyltransferase (EC 2.4.99.28). Genes: mtgA (AM493_15835, A0A0M8MCJ9)
  [GlcNAc-(1->4)-Mur2Ac(oyl-L-Ala-gamma-D-Glu-L-Lys-D-Ala-D-Ala)](n)-di-trans,octa-cis-undecaprenyl diphosphate + beta-D-GlcNAc-(1->4)-Mur2Ac(oyl-L-Ala-gamma-D-Glu-L-Lys-D-Ala-D-Ala)-di-trans,octa-cis-undecaprenyl diphosphate = [GlcNAc-(1->4)-Mur2Ac(oyl-L-Ala-gamma-D-Glu-L-Lys-D-Ala-D-Ala)](n+1)-di-trans,octa-cis-undecaprenyl diphosphate + di-trans,octa-cis-undecaprenyl diphosphate + H(+) [RHEA:23708]
Member: UDP-N-acetylmuramoyl-tripeptide--D-alanyl-D-alanine ligase (EC 6.3.2.10). Genes: murF (AM493_17325, A0A0M8MBD9)
  D-alanyl-D-alanine + UDP-N-acetyl-alpha-D-muramoyl-L-alanyl-gamma-D-glutamyl-meso-2,6-diaminopimelate + ATP = UDP-N-acetyl-alpha-D-muramoyl-L-alanyl-gamma-D-glutamyl-meso-2,6-diaminopimeloyl-D-alanyl-D-alanine + ADP + phosphate + H(+) [RHEA:28374]
Member: phospho-N-acetylmuramoyl-pentapeptide-transferase (EC 2.7.8.13). Genes: mraY (AM493_16725, A0A0N0RQZ7)
  UDP-N-acetyl-alpha-D-muramoyl-L-alanyl-gamma-D-glutamyl-meso-2,6-diaminopimeloyl-D-alanyl-D-alanine + di-trans,octa-cis-undecaprenyl phosphate = di-trans,octa-cis-undecaprenyl diphospho-N-acetyl-alpha-D-muramoyl-L-alanyl-D-glutamyl-meso-2,6-diaminopimeloyl-D-alanyl-D-alanine + UMP [RHEA:28386]
Member: undecaprenyldiphospho-muramoylpentapeptide beta-N-acetylglucosaminyltransferase (EC 2.4.1.227). Genes: murG (AM493_16740, A0A0M9VJI5)
  di-trans,octa-cis-undecaprenyl diphospho-N-acetyl-alpha-D-muramoyl-L-alanyl-D-glutamyl-meso-2,6-diaminopimeloyl-D-alanyl-D-alanine + UDP-N-acetyl-alpha-D-glucosamine = di-trans,octa-cis-undecaprenyl diphospho-[N-acetyl-alpha-D-glucosaminyl-(1->4)]-N-acetyl-alpha-D-muramoyl-L-alanyl-D-glutamyl-meso-2,6-diaminopimeloyl-D-alanyl-D-alanine + UDP + H(+) [RHEA:31227]
Other members. Genes: AM493_03205 (A0A0M9VH38), AM493_08425 (A0A0M9VJY2)
